Butanoate metabolism in Blautia intestinalis
Subsystem of 2763028.3 (emmamglass/ProbioticsAndWomensHealth), a genome-scale metabolic model of Blautia intestinalis. It holds 5 reactions and 3 genes.
The model file names no subsystems; reactions are grouped by the subsystem or pathway that their identifiers have in BiGG, VMH, KEGG or MetaCyc, so a group may be only a fragment of its pathway.
Identifiers like gtl:EP073_02575 are KEGG genes, often of other species, which seem to stand in for this genome's matching genes.

1. rxn02527, EC 1.1.1.-
   Butanal + NADH + H+ <=> n-Butanol + NAD  (cytosol)
   Genes: gtl:EP073_02575

2. ENZRXN-201-RXN, EC 1.1.1.-
   NADPH + H+ + Butanal <=> NADP + n-Butanol  (cytosol)
   Genes: gtl:EP073_02575

3. butanal dehydrogenase, EC 1.2.1.10, 1.2.1.57, 1.2.1.87
   NAD + CoA + Butanal <=> NADH + H+ + Butyryl-CoA  (cytosol)
   Genes: rob:CK5_15330

4. (S,S)-Butane-2,3-diol:NAD+ oxidoreductase, EC 1.1.1.76
   (S,S)-2,3-Butanediol + NAD <=> NADH + H+ + ACTN  (cytosol)
   Genes: arr:ARUE_c08290

5. Acetoin:NAD+ oxidoreductase, EC 1.1.1.-, 1.1.1.304, 1.1.1.5
   ACTN + NAD <=> DTYL + NADH + H+  (cytosol)
   Genes: arr:ARUE_c08290

Genes: gtl:EP073_02575, rob:CK5_15330, arr:ARUE_c08290